One subsystem of Lelliottia_amnigena_S13_bc13_testmultiplegenomes (TheMEMOLab/SalmonMicrobialGenomeAtlas_SMGA), a genome-scale metabolic model of Lelliottia amnigena: 22 reactions and 30 genes.

reaction | equation | compartment | EC | gene rule | PMID
2-dehydro-D-gluconate:NADP+ 2-oxidoreductase | 2-Dehydro-D-gluconate + NADP+ <=> 2,5-diketo-D-gluconate + H+ + NADPH | cytosol | - | Lelliottia_amnigena_S13_bc13__testmultiplegenomes.RAST.CDS.4718 | -
6-phospho-D-gluconate:NADP+ 2-oxidoreductase | 6-Phospho-D-gluconate + NADP+ <=> 6-Phospho-2-dehydro-D-gluconate + H+ + NADPH | cytosol | - | Lelliottia_amnigena_S13_bc13__testmultiplegenomes.RAST.CDS.3657 or Lelliottia_amnigena_S13_bc13__testmultiplegenomes.RAST.CDS.3656 | -
arabinose-5-phosphate isomerase | D-ribulose 5-phosphate(2-) <=> D-Arabinose 5-phosphate | cytosol | 5.3.1.13 | Lelliottia_amnigena_S13_bc13__testmultiplegenomes.RAST.CDS.4501 or Lelliottia_amnigena_S13_bc13__testmultiplegenomes.RAST.CDS.5032 or Lelliottia_amnigena_S13_bc13__testmultiplegenomes.RAST.CDS.4502 | -
altronate hydrolase | D-Altronate => 2-Dehydro-3-deoxy-D-gluconate + H2O | cytosol | 4.2.1.7 | Lelliottia_amnigena_S13_bc13__testmultiplegenomes.RAST.CDS.4618 | -
2-dehydro-3-deoxygluconokinase | 2-Dehydro-3-deoxy-D-gluconate + ATP => 2-Dehydro-3-deoxy-D-gluconate 6-phosphate + ADP + H+ | cytosol | 2.7.1.178, 2.7.1.45 | Lelliottia_amnigena_S13_bc13__testmultiplegenomes.RAST.CDS.4152 | -
2-deoxy-D-gluconate 3-dehydrogenase | 2-Dehydro-3-deoxy-D-gluconate + NAD+ <=> 2,5-Diketo-3-deoxy-D-gluconate + H+ + NADH | cytosol | - | Lelliottia_amnigena_S13_bc13__testmultiplegenomes.RAST.CDS.4888 or Lelliottia_amnigena_S13_bc13__testmultiplegenomes.RAST.CDS.1930 | -
L-arabinose isomerase | L-arabinose <=> L-Ribulose | cytosol | 5.3.1.4, 5.3.1.5 | Lelliottia_amnigena_S13_bc13__testmultiplegenomes.RAST.CDS.3152 | -
2-deoxy-D-gluconate 3-dehydrogenase | 2-Deoxy-D-gluconate + NAD+ <=> 3-Dehydro-2-deoxy-D-gluconate + H+ + NADH | cytosol | - | Lelliottia_amnigena_S13_bc13__testmultiplegenomes.RAST.CDS.4888 or Lelliottia_amnigena_S13_bc13__testmultiplegenomes.RAST.CDS.1930 | -
GDP-mannose mannosyl hydrolase | GDP-alpha-D-mannose(2-) + H2O => GDP + H+ + D-Mannose | cytosol | - | Lelliottia_amnigena_S13_bc13__testmultiplegenomes.RAST.CDS.479 or Lelliottia_amnigena_S13_bc13__testmultiplegenomes.RAST.CDS.478 | -
GDP-mannose phyrophosphatase | GDP-alpha-D-mannose(2-) + H2O => GMP + 2 H+ + D-Mannose 1-phosphate | cytosol | 3.6.1.-, 3.6.1.21 | Lelliottia_amnigena_S13_bc13__testmultiplegenomes.RAST.CDS.141 | -
glucuronate isomerase (D-glucuronate) | D-glucuronate <=> D-Fructuronate | cytosol | 5.3.1.12 | Lelliottia_amnigena_S13_bc13__testmultiplegenomes.RAST.CDS.4617 | -
Mannonate oxidoreductase | D-Mannonate + NAD+ <=> D-Fructuronate + H+ + NADH | cytosol | 1.1.1.57 | Lelliottia_amnigena_S13_bc13__testmultiplegenomes.RAST.CDS.1557 | -
glucuronate isomerase (D-galacturonate) | D-Galacturonate <=> D-Tagaturonate | cytosol | 5.3.1.12 | Lelliottia_amnigena_S13_bc13__testmultiplegenomes.RAST.CDS.4617 | -
tagaturonate reductase | D-Altronate + NAD+ <=> H+ + NADH + D-Tagaturonate | cytosol | 1.1.1.58 | Lelliottia_amnigena_S13_bc13__testmultiplegenomes.RAST.CDS.1430 or Lelliottia_amnigena_S13_bc13__testmultiplegenomes.RAST.CDS.1430 | -
Lyxose isomerase | L-Lyxose => L-xylulose | cytosol | 5.3.1.- | Lelliottia_amnigena_S13_bc13__testmultiplegenomes.RAST.CDS.3967 | -
Rhamnulokinase | ATP + L-xylulose <=> ADP + H+ + L-Xylulose 1-phosphate | cytosol | - | Lelliottia_amnigena_S13_bc13__testmultiplegenomes.RAST.CDS.3969 or Lelliottia_amnigena_S13_bc13__testmultiplegenomes.RAST.CDS.3968 | -
D-mannonate hydrolyase | D-Mannonate => 2-Dehydro-3-deoxy-D-gluconate + H2O | cytosol | 4.2.1.8 | Lelliottia_amnigena_S13_bc13__testmultiplegenomes.RAST.CDS.336 or Lelliottia_amnigena_S13_bc13__testmultiplegenomes.RAST.CDS.1561 or Lelliottia_amnigena_S13_bc13__testmultiplegenomes.RAST.CDS.1562 | -
ATP:D-ribulose-5-phosphate 1-phosphotransferase | ATP + D-ribulose 5-phosphate(2-) <=> ADP + H+ + D-Ribulose 1,5-bisphosphate | cytosol | - | Lelliottia_amnigena_S13_bc13__testmultiplegenomes.RAST.CDS.4316 | -
L-ribulose-phosphate 4-epimerase | L-Ribulose 5-phosphate <=> D-xylulose 5-phosphate(2-) | cytosol | 5.1.3.4 | Lelliottia_amnigena_S13_bc13__testmultiplegenomes.RAST.CDS.3153 | -
UDP-4-amino-4-deoxy-L-arabinose formyltransferase | 10-Formyltetrahydrofolate + UDP-4-amino-4-deoxy-L-arabinose <=> H+ + 5,6,7,8-Tetrahydrofolate + Uridine 5-diphospho-beta-(4-deoxy-4-formamido-L-arabinose) | cytosol | - | Lelliottia_amnigena_S13_bc13__testmultiplegenomes.RAST.CDS.1272 or Lelliottia_amnigena_S13_bc13__testmultiplegenomes.RAST.CDS.1273 | -
UDPglucoseNAD+ oxidoreductase | H2O + 2 NAD+ + UDPglucose <=> 3 H+ + 2 NADH + UDP-D-glucuronate | cytosol | - | Lelliottia_amnigena_S13_bc13__testmultiplegenomes.RAST.CDS.507 or Lelliottia_amnigena_S13_bc13__testmultiplegenomes.RAST.CDS.506 | -
xylose isomerase | aldehydo-D-xylose <=> D-xylulose | cytosol | 5.3.1.5 | Lelliottia_amnigena_S13_bc13__testmultiplegenomes.RAST.CDS.3670 | -

Genes: Lelliottia_amnigena_S13_bc13__testmultiplegenomes.RAST.CDS.4718, Lelliottia_amnigena_S13_bc13__testmultiplegenomes.RAST.CDS.3657, Lelliottia_amnigena_S13_bc13__testmultiplegenomes.RAST.CDS.3656, Lelliottia_amnigena_S13_bc13__testmultiplegenomes.RAST.CDS.4501, Lelliottia_amnigena_S13_bc13__testmultiplegenomes.RAST.CDS.5032, Lelliottia_amnigena_S13_bc13__testmultiplegenomes.RAST.CDS.4502, Lelliottia_amnigena_S13_bc13__testmultiplegenomes.RAST.CDS.4618, Lelliottia_amnigena_S13_bc13__testmultiplegenomes.RAST.CDS.3152, Lelliottia_amnigena_S13_bc13__testmultiplegenomes.RAST.CDS.4152, Lelliottia_amnigena_S13_bc13__testmultiplegenomes.RAST.CDS.4888, Lelliottia_amnigena_S13_bc13__testmultiplegenomes.RAST.CDS.1930, Lelliottia_amnigena_S13_bc13__testmultiplegenomes.RAST.CDS.479, Lelliottia_amnigena_S13_bc13__testmultiplegenomes.RAST.CDS.478, Lelliottia_amnigena_S13_bc13__testmultiplegenomes.RAST.CDS.141, Lelliottia_amnigena_S13_bc13__testmultiplegenomes.RAST.CDS.4617, Lelliottia_amnigena_S13_bc13__testmultiplegenomes.RAST.CDS.3967, Lelliottia_amnigena_S13_bc13__testmultiplegenomes.RAST.CDS.1557, Lelliottia_amnigena_S13_bc13__testmultiplegenomes.RAST.CDS.336, Lelliottia_amnigena_S13_bc13__testmultiplegenomes.RAST.CDS.1561, Lelliottia_amnigena_S13_bc13__testmultiplegenomes.RAST.CDS.1562, Lelliottia_amnigena_S13_bc13__testmultiplegenomes.RAST.CDS.4316, Lelliottia_amnigena_S13_bc13__testmultiplegenomes.RAST.CDS.3153, Lelliottia_amnigena_S13_bc13__testmultiplegenomes.RAST.CDS.3969, Lelliottia_amnigena_S13_bc13__testmultiplegenomes.RAST.CDS.3968, Lelliottia_amnigena_S13_bc13__testmultiplegenomes.RAST.CDS.1430, Lelliottia_amnigena_S13_bc13__testmultiplegenomes.RAST.CDS.1272, Lelliottia_amnigena_S13_bc13__testmultiplegenomes.RAST.CDS.1273, Lelliottia_amnigena_S13_bc13__testmultiplegenomes.RAST.CDS.507, Lelliottia_amnigena_S13_bc13__testmultiplegenomes.RAST.CDS.506, Lelliottia_amnigena_S13_bc13__testmultiplegenomes.RAST.CDS.3670

Subsystem: Pentose and glucuronate interconversions